A KEGG organism pathway
Organism: Geotalea uraniireducens (Prokaryotes > Bacteria > Thermodesulfobacteriota > Geotalea)
Projected from a reference pathway through KEGG orthologs, so not all of it need apply to this organism.

Reaction sequence 1
1. Acetyl-CoA + Oxaloacetate <=> Citrate. Citrate + CoA <=> Acetyl-CoA + H2O + Oxaloacetate (R00351, EC 2.3.3.1). Catalysed by citrate synthase: Gura_1576.
2. Citrate <=> Isocitrate. Citrate <=> cis-Aconitate + H2O (R01325, EC 4.2.1.3). Catalysed by aconitate hydratase: Gura_1265; aconitate hydratase 2 / 2-methylisocitrate dehydratase: Gura_1939. Then: Isocitrate <=> cis-Aconitate + H2O (R01900, EC 4.2.1.3). Catalysed by aconitate hydratase: Gura_1265; aconitate hydratase 2 / 2-methylisocitrate dehydratase: Gura_1939. Alternatively: Citrate <=> Isocitrate (R01324, EC 4.2.1.3). Catalysed by aconitate hydratase: Gura_1265; aconitate hydratase 2 / 2-methylisocitrate dehydratase: Gura_1939.
3. Isocitrate => 2-Oxoglutarate. Isocitrate + NADP+ <=> Oxalosuccinate + NADPH + H+ (R01899, EC 1.1.1.42). Catalysed by isocitrate dehydrogenase: Gura_2194. Then: Oxalosuccinate <=> 2-Oxoglutarate + CO2 (R00268, EC 1.1.1.42). Catalysed by isocitrate dehydrogenase: Gura_2194. Alternatively: Isocitrate + NADP+ <=> 2-Oxoglutarate + CO2 + NADPH + H+ (R00267, EC 1.1.1.42). Catalysed by isocitrate dehydrogenase: Gura_2194.
4. 2-Oxoglutarate + Enzyme N6-(lipoyl)lysine => [Dihydrolipoyllysine-residue succinyltransferase] S-succinyldihydrolipoyllysine. 2-Oxoglutarate + Thiamin diphosphate <=> 3-Carboxy-1-hydroxypropyl-ThPP + CO2 (R00621, EC 1.2.4.2). Catalysed by 2-oxoglutarate dehydrogenase E1 component: Gura_1260. Then: 3-Carboxy-1-hydroxypropyl-ThPP + Enzyme N6-(lipoyl)lysine <=> [Dihydrolipoyllysine-residue succinyltransferase] S-succinyldihydrolipoyllysine + Thiamin diphosphate (R03316, EC 1.2.4.2). Catalysed by 2-oxoglutarate dehydrogenase E1 component: Gura_1260. Alternatively: 2-Oxoglutarate + Enzyme N6-(lipoyl)lysine <=> [Dihydrolipoyllysine-residue succinyltransferase] S-succinyldihydrolipoyllysine + CO2 (R01700, EC 1.2.4.2). Catalysed by 2-oxoglutarate dehydrogenase E1 component: Gura_1260.
5. [Dihydrolipoyllysine-residue succinyltransferase] S-succinyldihydrolipoyllysine <=> Succinyl-CoA + Enzyme N6-(dihydrolipoyl)lysine. Succinyl-CoA + Enzyme N6-(dihydrolipoyl)lysine <=> CoA + [Dihydrolipoyllysine-residue succinyltransferase] S-succinyldihydrolipoyllysine (R02570, EC 2.3.1.61). Catalysed by 2-oxoglutarate dehydrogenase E2 component (dihydrolipoamide succinyltransferase): Gura_1261.
6. Enzyme N6-(dihydrolipoyl)lysine <=> Enzyme N6-(lipoyl)lysine. Enzyme N6-(dihydrolipoyl)lysine + NAD+ <=> Enzyme N6-(lipoyl)lysine + NADH + H+ (R07618, EC 1.8.1.4). Catalysed by dihydrolipoyl dehydrogenase: Gura_1264.
- Alternative to steps 4-5: 2-Oxoglutarate <=> Succinyl-CoA. 2 Reduced ferredoxin + Succinyl-CoA + CO2 + 2 H+ <=> 2 Oxidized ferredoxin + 2-Oxoglutarate + CoA (R01197, EC 1.2.7.11, 1.2.7.3). Catalysed by 2-oxoglutarate/2-oxoacid ferredoxin oxidoreductase subunit alpha: Gura_2191, Gura_2239; 2-oxoglutarate/2-oxoacid ferredoxin oxidoreductase subunit beta: Gura_2238, Gura_2190; 2-oxoglutarate ferredoxin oxidoreductase subunit delta: Gura_2240, Gura_2192; 2-oxoglutarate ferredoxin oxidoreductase subunit gamma: Gura_2237, Gura_2189.
7. Succinyl-CoA <=> Succinate. ATP + Succinate + CoA <=> ADP + Orthophosphate + Succinyl-CoA (R00405, EC 6.2.1.5). Catalysed by succinyl-CoA synthetase alpha subunit: Gura_4348, Gura_3999, Gura_0156, Gura_3485; succinyl-CoA synthetase beta subunit: Gura_3998, Gura_4349, Gura_0155, Gura_3486.
8. Succinate <=> Fumarate. Quinone + Succinate <=> Hydroquinone + Fumarate (R02164, EC 1.3.5.1). Catalysed by succinate dehydrogenase flavoprotein subunit: Gura_3256; succinate dehydrogenase iron-sulfur subunit: Gura_3255; succinate dehydrogenase cytochrome b subunit: Gura_3257.
9. Fumarate <=> (S)-Malate. (S)-Malate <=> Fumarate + H2O (R01082, EC 4.2.1.2). Catalysed by fumarate hydratase, class I: Gura_1651.
10. (S)-Malate <=> Oxaloacetate. (S)-Malate + NAD+ <=> Oxaloacetate + NADH + H+ (R00342, EC 1.1.1.37). Catalysed by malate dehydrogenase: Gura_2193.

Reaction sequence 2
1. Pyruvate + Thiamin diphosphate => 2-(alpha-Hydroxyethyl)thiamine diphosphate. Pyruvate + Thiamin diphosphate <=> 2-(alpha-Hydroxyethyl)thiamine diphosphate + CO2 (R00014, EC 1.2.4.1). Catalysed by pyruvate dehydrogenase E1 component subunit alpha: Gura_1266, Gura_1609, Gura_2900; pyruvate dehydrogenase E1 component subunit beta: Gura_1610, Gura_2899, Gura_1267.
2. 2-(alpha-Hydroxyethyl)thiamine diphosphate + Enzyme N6-(lipoyl)lysine <=> [Dihydrolipoyllysine-residue acetyltransferase] S-acetyldihydrolipoyllysine + Thiamin diphosphate (R03270, EC 1.2.4.1). Catalysed by pyruvate dehydrogenase E1 component subunit alpha: Gura_1266, Gura_1609, Gura_2900; pyruvate dehydrogenase E1 component subunit beta: Gura_1610, Gura_2899, Gura_1267.
3. [Dihydrolipoyllysine-residue acetyltransferase] S-acetyldihydrolipoyllysine <=> Acetyl-CoA + Enzyme N6-(dihydrolipoyl)lysine. Acetyl-CoA + Enzyme N6-(dihydrolipoyl)lysine <=> CoA + [Dihydrolipoyllysine-residue acetyltransferase] S-acetyldihydrolipoyllysine (R02569, EC 2.3.1.12). Catalysed by pyruvate dehydrogenase E2 component (dihydrolipoyllysine-residue acetyltransferase): Gura_1268, Gura_1611, Gura_2898.
- Alternative to steps 1-3: Pyruvate => Acetyl-CoA. Pyruvate + CoA + NAD+ <=> Acetyl-CoA + CO2 + NADH + H+ (R00209, EC 1.2.1.104). Catalysed by pyruvate dehydrogenase E1 component subunit alpha: Gura_1266, Gura_1609, Gura_2900; pyruvate dehydrogenase E1 component subunit beta: Gura_1610, Gura_2899, Gura_1267; dihydrolipoyl dehydrogenase: Gura_1264; pyruvate dehydrogenase E2 component (dihydrolipoyllysine-residue acetyltransferase): Gura_1268, Gura_1611, Gura_2898. Alternatively: 2 Reduced ferredoxin + Acetyl-CoA + CO2 + 2 H+ <=> 2 Oxidized ferredoxin + Pyruvate + CoA (R01196, EC 1.2.7.1, 1.2.7.11). Catalysed by 2-oxoglutarate/2-oxoacid ferredoxin oxidoreductase subunit alpha: Gura_2191, Gura_2239; 2-oxoglutarate/2-oxoacid ferredoxin oxidoreductase subunit beta: Gura_2238, Gura_2190; pyruvate-ferredoxin/flavodoxin oxidoreductase: Gura_3483, Gura_4330. Alternatively: Pyruvate + CoA + Oxidized flavodoxin <=> Acetyl-CoA + CO2 + Reduced flavodoxin (R10866, EC 1.2.8.1). Catalysed by pyruvate-ferredoxin/flavodoxin oxidoreductase: Gura_3483, Gura_4330.
4. Enzyme N6-(dihydrolipoyl)lysine <=> Enzyme N6-(lipoyl)lysine. Reaction R07618 (Gura_1264), as in step 6 of reaction sequence 1.

Further reactions
- Oxaloacetate => Phosphoenolpyruvate. ATP + Oxaloacetate <=> ADP + Phosphoenolpyruvate + CO2 (R00341, EC 4.1.1.49). Catalysed by phosphoenolpyruvate carboxykinase (ATP): Gura_0871.
- Oxaloacetate => Phosphoenolpyruvate. GTP + Oxaloacetate <=> GDP + Phosphoenolpyruvate + CO2 (R00431, EC 4.1.1.32). Catalysed by phosphoenolpyruvate carboxykinase (GTP): Gura_0870.
- Oxaloacetate => Phosphoenolpyruvate. ITP + Oxaloacetate <=> IDP + Phosphoenolpyruvate + CO2 (R00726, EC 4.1.1.32). Catalysed by phosphoenolpyruvate carboxykinase (GTP): Gura_0870.
- Pyruvate => Oxaloacetate. ATP + Pyruvate + HCO3- <=> ADP + Orthophosphate + Oxaloacetate (R00344, EC 6.4.1.1). Catalysed by pyruvate carboxylase: Gura_2907.

Name of this pathway: Citrate cycle (TCA cycle) - Geotalea uraniireducens
KEGG pathway gur00020
Class: Metabolism > Carbohydrate metabolism

The citrate cycle (TCA cycle, Krebs cycle) is an important aerobic pathway for the final steps of the oxidation of carbohydrates and fatty acids. The cycle starts with acetyl-CoA, the activated form of acetate, derived from glycolysis and pyruvate oxidation for carbohydrates and from beta oxidation of fatty acids. The two-carbon acetyl group in acetyl-CoA is transferred to the four-carbon compound of oxaloacetate to form the six-carbon compound of citrate. In a series of reactions two carbons in citrate are oxidized to CO2 and the reaction pathway supplies NADH for use in the oxidative phosphorylation and other metabolic processes. The pathway also supplies important precursor metabolites including 2-oxoglutarate. At the end of the cycle the remaining four-carbon part is transformed back to oxaloacetate. According to the genome sequence data, many organisms seem to lack genes for the full cycle, but contain genes for specific segments.

Modules complete in this genome
- Citrate cycle, first carbon oxidation, oxaloacetate => 2-oxoglutarate (M00010)
- Citrate cycle, second carbon oxidation, 2-oxoglutarate => oxaloacetate (M00011)
- Gluconeogenesis, oxaloacetate => fructose-6P (M00003)
- Citrate cycle (TCA cycle, Krebs cycle) (M00009)
- Pyruvate oxidation, pyruvate => acetyl-CoA (M00307)
- Methylcitrate cycle (M00982)
